MapMan bin: Photosynthesis > calvin cycle > ribulose-1,5-bisphosphat carboxylase/oxygenase (RuBisCo) activity > RuBisCo regulation > lysine N-methyltransferase (RbcMT)
Species: Acer truncatum
Database: MapMan bin assignment (PLAZA 5.0)
Identifier: 1.2.1.3.1
Parent bin: Photosynthesis > calvin cycle > ribulose-1,5-bisphosphat carboxylase/oxygenase (RuBisCo) activity > RuBisCo regulation

Genes assigned to this bin (2):
- Atru.chr11.1728
- Atru.chr11.1727
